Glycolysis in Schizosaccharomyces pombe
Subsystem of ecModel (Yeast-Species-GEMs, ec_Schizosaccharomyces_pombe_GEM), a genome-scale metabolic model of Schizosaccharomyces pombe. It holds 191 reactions and 56 genes.

1. 3-methyl-2-oxobutanoate decarboxylase (arm) (arm_r_0062)
   3-methyl-2-oxobutanoate + H+ -> pmet_r_0062  (cytoplasm)
   Genes: PDC6 or PDC1 or PDC5

2. 3-methyl-2-oxobutanoate decarboxylase (No1) (r_0062No1)
   pmet_r_0062 + 4.8733e-07 prot_P26263 -> CO2 + isobutyraldehyde  (cytoplasm)
   Genes: PDC6

3. aldehyde dehydrogenase (isobutyl alcohol, NAD) (arm) (arm_r_0182)
   H+ + isobutyraldehyde + NADH -> pmet_r_0182  (cytoplasm)
   Genes: ADH5 or SFA1 or ADH1

4. aldehyde dehydrogenase (isobutyl alcohol, NAD) (No1) (r_0182No1)
   3.1281e-05 prot_P38113 + pmet_r_0182 -> isobutanol + NAD  (cytoplasm)
   Genes: ADH5

5. aldehyde dehydrogenase (isobutyl alcohol, NAD) (No2) (r_0182No2)
   8.9606e-07 prot_O74540 + pmet_r_0182 -> isobutanol + NAD  (cytoplasm)
   Genes: SFA1

6. aldehyde dehydrogenase (isobutyl alcohol, NAD) (No3) (r_0182No3)
   3.1281e-05 prot_P00330 + pmet_r_0182 -> isobutanol + NAD  (cytoplasm)
   Genes: ADH1

7. aldehyde dehydrogenase (isobutyl alcohol, NADP) (No1) (r_0184No1)
   H+ + isobutyraldehyde + NADPH + 4.2735e-05 prot_P25377 -> isobutanol + NADP(+)  (cytoplasm)
   Genes: ADH7

8. aldehyde dehydrogenase (acetaldehyde, NADP) (No1) (r_0173No1)
   acetaldehyde + H2O + NADP(+) + 0.00037037 prot_P54115 -> acetate + 2 H+ + NADPH  (cytoplasm)
   Genes: ALD6

9. acetyl-CoA synthetase (arm) (arm_r_0112)
   acetate + ATP + CoA -> pmet_r_0112  (cytoplasm)
   Genes: ACS1 or ACS2

10. acetyl-CoA synthetase (No1) (r_0112No1)
   pmet_r_0112 + 2.9551e-08 prot_P78773 -> acetyl-CoA + AMP + diphosphate  (cytoplasm)
   Genes: ACS1

11. acetyl-CoA synthetase (No2) (r_0112No2)
   pmet_r_0112 + 2.9551e-08 prot_P52910 -> acetyl-CoA + AMP + diphosphate  (cytoplasm)
   Genes: ACS2

12. aldehyde dehydrogenase (indole-3-acetaldehyde, NADP) (No1) (r_0177No1)
   H2O + indol-3-ylacetaldehyde + NADP(+) + 6.1455e-05 prot_P54115 -> 2 H+ + indole-3-acetate + NADPH  (cytoplasm)
   Genes: ALD6

13. 3-methyl-2-oxobutanoate decarboxylase (No2) (r_0062No2)
   pmet_r_0062 + 4.8733e-07 prot_P06169 -> CO2 + isobutyraldehyde  (cytoplasm)
   Genes: PDC1

14. 3-methyl-2-oxobutanoate decarboxylase (No3) (r_0062No3)
   pmet_r_0062 + 4.8733e-07 prot_P16467 -> CO2 + isobutyraldehyde  (cytoplasm)
   Genes: PDC5

15. 3-methyl-2-oxopentanoate decarboxylase (arm) (arm_r_0064)
   (S)-3-methyl-2-oxopentanoate + H+ -> pmet_r_0064  (cytoplasm)
   Genes: THI3 or PDC6 or PDC1 or PDC5

16. 3-methyl-2-oxopentanoate decarboxylase (No1) (r_0064No1)
   pmet_r_0064 + 1.3419e-06 prot_Q09737 -> 2-methylbutanal + CO2  (cytoplasm)
   Genes: THI3

17. aldehyde dehydrogenase (2-methylbutanol, NAD) (arm) (arm_r_0166)
   2-methylbutanal + H+ + NADH -> pmet_r_0166  (cytoplasm)
   Genes: ADH5 or SFA1 or ADH1

18. aldehyde dehydrogenase (2-methylbutanol, NAD) (No1) (r_0166No1)
   pmet_r_0166 + 3.1281e-05 prot_P38113 -> 2-methylbutanol + NAD  (cytoplasm)
   Genes: ADH5

19. aldehyde dehydrogenase (2-methylbutanol, NAD) (No2) (r_0166No2)
   pmet_r_0166 + 8.9606e-07 prot_O74540 -> 2-methylbutanol + NAD  (cytoplasm)
   Genes: SFA1

20. aldehyde dehydrogenase (2-methylbutanol, NAD) (No3) (r_0166No3)
   pmet_r_0166 + 3.1281e-05 prot_P00330 -> 2-methylbutanol + NAD  (cytoplasm)
   Genes: ADH1

21. aldehyde dehydrogenase (2-methylbutanol, NADP) (arm) (arm_r_0168)
   2-methylbutanal + H+ + NADPH -> pmet_r_0168  (cytoplasm)
   Genes: ADH7 or YPR1

22. aldehyde dehydrogenase (2-methylbutanol, NADP) (No1) (r_0168No1)
   pmet_r_0168 + 4.2735e-05 prot_P25377 -> 2-methylbutanol + NADP(+)  (cytoplasm)
   Genes: ADH7

23. aldehyde dehydrogenase (2-methylbutanol, NADP) (No2) (r_0168No2)
   7.716e-08 prot_Q12458 + pmet_r_0168 -> 2-methylbutanol + NADP(+)  (cytoplasm)
   Genes: YPR1

24. 3-methyl-2-oxopentanoate decarboxylase (No2) (r_0064No2)
   4.8733e-07 prot_P26263 + pmet_r_0064 -> 2-methylbutanal + CO2  (cytoplasm)
   Genes: PDC6

25. 3-methyl-2-oxopentanoate decarboxylase (No3) (r_0064No3)
   4.8733e-07 prot_P06169 + pmet_r_0064 -> 2-methylbutanal + CO2  (cytoplasm)
   Genes: PDC1

26. 3-methyl-2-oxopentanoate decarboxylase (No4) (r_0064No4)
   4.8733e-07 prot_P16467 + pmet_r_0064 -> 2-methylbutanal + CO2  (cytoplasm)
   Genes: PDC5

27. 4-methyl-2-oxopentanoate decarboxylase (No1) (r_0072No1)
   4-methyl-2-oxopentanoate + H+ + 1.3419e-06 prot_Q09737 -> 3-methylbutanal + CO2  (cytoplasm)
   Genes: THI3

28. aldehyde dehydrogenase (isoamyl alcohol, NAD) (arm) (arm_r_0179)
   3-methylbutanal + H+ + NADH -> pmet_r_0179  (cytoplasm)
   Genes: ADH5 or SFA1 or ADH1

29. aldehyde dehydrogenase (isoamyl alcohol, NAD) (No1) (r_0179No1)
   3.1281e-05 prot_P38113 + pmet_r_0179 -> isoamylol + NAD  (cytoplasm)
   Genes: ADH5

30. aldehyde dehydrogenase (isoamyl alcohol, NAD) (No2) (r_0179No2)
   2.8993e-08 prot_O74540 + pmet_r_0179 -> isoamylol + NAD  (cytoplasm)
   Genes: SFA1

31. aldehyde dehydrogenase (isoamyl alcohol, NAD) (No3) (r_0179No3)
   3.1281e-05 prot_P00330 + pmet_r_0179 -> isoamylol + NAD  (cytoplasm)
   Genes: ADH1

32. aldehyde dehydrogenase (isoamyl alcohol, NADP) (No1) (r_0181No1)
   3-methylbutanal + H+ + NADPH + 2.8993e-08 prot_P25377 -> isoamylol + NADP(+)  (cytoplasm)
   Genes: ADH7

33. acetyl-CoA synthetase nuclear (No1) (r_0114No1)
   acetate [nucleus] + ATP [nucleus] + CoA [nucleus] + 2.9551e-08 prot_P52910 [cytoplasm] -> acetyl-CoA [nucleus] + AMP [nucleus] + diphosphate [nucleus]
   Genes: ACS2

34. mitochondrial alcohol dehydrogenase (arm) (arm_r_0165)
   acetaldehyde + H+ + NADH -> pmet_r_0165  (mitochondrion)
   Genes: ADH4 or ADH3

35. mitochondrial alcohol dehydrogenase (No1) (r_0165No1)
   pmet_r_0165 [mitochondrion] + 9.8155e-07 prot_Q09669 [cytoplasm] -> ethanol [mitochondrion] + NAD [mitochondrion]
   Genes: ADH4

36. mitochondrial alcohol dehydrogenase (No2) (r_0165No2)
   pmet_r_0165 [mitochondrion] + 9.8155e-07 prot_P00332 [cytoplasm] -> ethanol [mitochondrion] + NAD [mitochondrion]
   Genes: ADH3

37. aldehyde dehydrogenase (2-methylbutanol, NAD) (arm) (arm_r_0167)
   2-methylbutanal + H+ + NADH -> pmet_r_0167  (mitochondrion)
   Genes: ADH4 or ADH3

38. aldehyde dehydrogenase (2-methylbutanol, NAD) (No1) (r_0167No1)
   3.1281e-05 prot_Q09669 [cytoplasm] + pmet_r_0167 [mitochondrion] -> 2-methylbutanol [mitochondrion] + NAD [mitochondrion]
   Genes: ADH4

39. aldehyde dehydrogenase (2-methylbutanol, NAD) (No2) (r_0167No2)
   3.1281e-05 prot_P00332 [cytoplasm] + pmet_r_0167 [mitochondrion] -> 2-methylbutanol [mitochondrion] + NAD [mitochondrion]
   Genes: ADH3

40. aldehyde dehydrogenase (2-phenylethanol, NAD) (arm) (arm_r_0169)
   H+ + NADH + phenylacetaldehyde -> pmet_r_0169  (cytoplasm)
   Genes: ADH5 or SFA1 or ADH1

41. aldehyde dehydrogenase (2-phenylethanol, NAD) (No1) (r_0169No1)
   3.1281e-05 prot_P38113 + pmet_r_0169 -> 2-phenylethanol + NAD  (cytoplasm)
   Genes: ADH5

42. aldehyde dehydrogenase (2-phenylethanol, NAD) (No2) (r_0169No2)
   8.9606e-07 prot_O74540 + pmet_r_0169 -> 2-phenylethanol + NAD  (cytoplasm)
   Genes: SFA1

43. aldehyde dehydrogenase (2-phenylethanol, NAD) (No3) (r_0169No3)
   3.1281e-05 prot_P00330 + pmet_r_0169 -> 2-phenylethanol + NAD  (cytoplasm)
   Genes: ADH1

44. aldehyde dehydrogenase (2-phenylethanol, NAD) (arm) (arm_r_0170)
   H+ + NADH + phenylacetaldehyde -> pmet_r_0170  (mitochondrion)
   Genes: ADH4 or ADH3

45. aldehyde dehydrogenase (2-phenylethanol, NAD) (No1) (r_0170No1)
   3.1281e-05 prot_Q09669 [cytoplasm] + pmet_r_0170 [mitochondrion] -> 2-phenylethanol [mitochondrion] + NAD [mitochondrion]
   Genes: ADH4

46. aldehyde dehydrogenase (2-phenylethanol, NAD) (No2) (r_0170No2)
   3.1281e-05 prot_P00332 [cytoplasm] + pmet_r_0170 [mitochondrion] -> 2-phenylethanol [mitochondrion] + NAD [mitochondrion]
   Genes: ADH3

47. aldehyde dehydrogenase (2-phenylethanol, NADP) (No1) (r_0171No1)
   H+ + NADPH + phenylacetaldehyde + 4.2735e-05 prot_P25377 -> 2-phenylethanol + NADP(+)  (cytoplasm)
   Genes: ADH7

48. aldehyde dehydrogenase (3-aminopropanal, NAD) (arm) (arm_r_0172)
   3-aminopropanal + H2O + NAD -> pmet_r_0172  (cytoplasm)
   Genes: ALD3 or ALD2 or BADH_SCHPO

49. aldehyde dehydrogenase (3-aminopropanal, NAD) (No1) (r_0172No1)
   pmet_r_0172 + 4.1152e-06 prot_P54114 -> beta-alanine + 2 H+ + NADH  (cytoplasm)
   Genes: ALD3

50. aldehyde dehydrogenase (3-aminopropanal, NAD) (No2) (r_0172No2)
   pmet_r_0172 + 2.1368e-07 prot_Q9URW9 -> beta-alanine + 2 H+ + NADH  (cytoplasm)
   Genes: ALD2

51. aldehyde dehydrogenase (3-aminopropanal, NAD) (No3) (r_0172No3)
   pmet_r_0172 + 6.5359e-05 prot_O59808 -> beta-alanine + 2 H+ + NADH  (cytoplasm)
   Genes: BADH_SCHPO

52. aldehyde dehydrogenase (acetylaldehyde, NAD) (No1) (r_0174No1)
   acetaldehyde [mitochondrion] + H2O [mitochondrion] + NAD [mitochondrion] + 7.7375e-06 prot_P46367 [cytoplasm] -> acetate [mitochondrion] + 2 H+ [mitochondrion] + NADH [mitochondrion]
   Genes: ALD4

53. acetyl-CoA synthetase (No1) (r_0113No1)
   acetate [mitochondrion] + ATP [mitochondrion] + CoA [mitochondrion] + 2.9551e-08 prot_P78773 [cytoplasm] -> acetyl-CoA [mitochondrion] + AMP [mitochondrion] + diphosphate [mitochondrion]
   Genes: ACS1

54. aldehyde dehydrogenase (acetylaldehyde, NADP) (arm) (arm_r_0175)
   acetaldehyde + H2O + NADP(+) -> pmet_r_0175  (mitochondrion)
   Genes: ALD5 or ALD4

55. aldehyde dehydrogenase (acetylaldehyde, NADP) (No1) (r_0175No1)
   pmet_r_0175 [mitochondrion] + 7.7375e-06 prot_O14293 [cytoplasm] -> acetate [mitochondrion] + 2 H+ [mitochondrion] + NADPH [mitochondrion]
   Genes: ALD5

56. aldehyde dehydrogenase (acetylaldehyde, NADP) (No2) (r_0175No2)
   7.7375e-06 prot_P46367 [cytoplasm] + pmet_r_0175 [mitochondrion] -> acetate [mitochondrion] + 2 H+ [mitochondrion] + NADPH [mitochondrion]
   Genes: ALD4

57. aldehyde dehydrogenase (indole-3-acetaldehyde, NAD) (No1) (r_0176No1)
   H2O [mitochondrion] + indol-3-ylacetaldehyde [mitochondrion] + NAD [mitochondrion] + 5.2411e-06 prot_P46367 [cytoplasm] -> 2 H+ [mitochondrion] + indole-3-acetate [mitochondrion] + NADH [mitochondrion]
   Genes: ALD4

58. aldehyde dehydrogenase (indole-3-acetaldehyde, NADP) (arm) (arm_r_0178)
   H2O + indol-3-ylacetaldehyde + NADP(+) -> pmet_r_0178  (mitochondrion)
   Genes: ALD5 or ALD4

59. aldehyde dehydrogenase (indole-3-acetaldehyde, NADP) (No1) (r_0178No1)
   2.1368e-07 prot_O14293 [cytoplasm] + pmet_r_0178 [mitochondrion] -> 2 H+ [mitochondrion] + indole-3-acetate [mitochondrion] + NADPH [mitochondrion]
   Genes: ALD5

60. aldehyde dehydrogenase (indole-3-acetaldehyde, NADP) (No2) (r_0178No2)
   5.2411e-06 prot_P46367 [cytoplasm] + pmet_r_0178 [mitochondrion] -> 2 H+ [mitochondrion] + indole-3-acetate [mitochondrion] + NADPH [mitochondrion]
   Genes: ALD4

61. aldehyde dehydrogenase (isoamyl alcohol, NAD) (arm) (arm_r_0180)
   3-methylbutanal + H+ + NADH -> pmet_r_0180  (mitochondrion)
   Genes: ADH4 or ADH3

62. aldehyde dehydrogenase (isoamyl alcohol, NAD) (No1) (r_0180No1)
   3.1281e-05 prot_Q09669 [cytoplasm] + pmet_r_0180 [mitochondrion] -> isoamylol [mitochondrion] + NAD [mitochondrion]
   Genes: ADH4

63. aldehyde dehydrogenase (isoamyl alcohol, NAD) (No2) (r_0180No2)
   3.1281e-05 prot_P00332 [cytoplasm] + pmet_r_0180 [mitochondrion] -> isoamylol [mitochondrion] + NAD [mitochondrion]
   Genes: ADH3

64. aldehyde dehydrogenase (isobutyl alcohol, NAD) (arm) (arm_r_0183)
   H+ + isobutyraldehyde + NADH -> pmet_r_0183  (mitochondrion)
   Genes: ADH4 or ADH3

65. aldehyde dehydrogenase (isobutyl alcohol, NAD) (No1) (r_0183No1)
   3.1281e-05 prot_Q09669 [cytoplasm] + pmet_r_0183 [mitochondrion] -> isobutanol [mitochondrion] + NAD [mitochondrion]
   Genes: ADH4

66. aldehyde dehydrogenase (isobutyl alcohol, NAD) (No2) (r_0183No2)
   3.1281e-05 prot_P00332 [cytoplasm] + pmet_r_0183 [mitochondrion] -> isobutanol [mitochondrion] + NAD [mitochondrion]
   Genes: ADH3

67. aldehyde dehydrogenase (phenylacetaldehyde, NAD) (arm) (arm_r_0185)
   H2O + NAD + phenylacetaldehyde -> pmet_r_0185  (cytoplasm)
   Genes: ALD3 or ALD2

68. aldehyde dehydrogenase (phenylacetaldehyde, NAD) (No1) (r_0185No1)
   5.5556e-06 prot_P54114 + pmet_r_0185 -> 2 H+ + NADH + phenylacetic acid  (cytoplasm)
   Genes: ALD3

69. aldehyde dehydrogenase (phenylacetaldehyde, NAD) (No2) (r_0185No2)
   5.5556e-06 prot_Q9URW9 + pmet_r_0185 -> 2 H+ + NADH + phenylacetic acid  (cytoplasm)
   Genes: ALD2

70. aldehyde dehydrogenase (tryptophol, NAD) (arm) (arm_r_0187)
   H+ + indol-3-ylacetaldehyde + NADH -> pmet_r_0187  (mitochondrion)
   Genes: ADH4 or ADH3

71. aldehyde dehydrogenase (tryptophol, NAD) (No1) (r_0187No1)
   3.1281e-05 prot_Q09669 [cytoplasm] + pmet_r_0187 [mitochondrion] -> NAD [mitochondrion] + tryptophol [mitochondrion]
   Genes: ADH4

72. aldehyde dehydrogenase (tryptophol, NAD) (No2) (r_0187No2)
   3.1281e-05 prot_P00332 [cytoplasm] + pmet_r_0187 [mitochondrion] -> NAD [mitochondrion] + tryptophol [mitochondrion]
   Genes: ADH3

73. Aminobutyraldehyde dehydrogenase (No1) (r_0201No1)
   4-aminobutanal [mitochondrion] + H2O [mitochondrion] + NAD [mitochondrion] + 5.2411e-06 prot_P46367 [cytoplasm] -> gamma-aminobutyrate [mitochondrion] + 2 H+ [mitochondrion] + NADH [mitochondrion]
   Genes: ALD4

74. formaldehyde dehydrogenase (No1) (r_0443No1)
   formaldehyde + glutathione + NAD + 0.00021701 prot_O74540 -> H+ + NADH + S-formylglutathione  (cytoplasm)
   Genes: SFA1

75. glycine cleavage system (No1) (r_0501No1)
   L-glycine [mitochondrion] + NAD [mitochondrion] + THF [mitochondrion] + 3.0899e-07 prot_O00087 [cytoplasm] + 3.0899e-07 prot_O14110 [cytoplasm] + 3.0899e-07 prot_Q09785 [cytoplasm] + 3.0899e-07 prot_Q9HDV9 [cytoplasm] -> 5,10-methylenetetrahydrofolate [mitochondrion] + ammonium [mitochondrion] + CO2 [mitochondrion] + NADH [mitochondrion]
   Genes: GCV3 and GCV1 and LPD1 and GCV2

76. hexokinase (D-fructose:ATP) (arm) (arm_r_0533)
   ATP + D-fructose -> pmet_r_0533  (cytoplasm)
   Genes: HXK1 or HXK2

77. hexokinase (D-fructose:ATP) (No1) (r_0533No1)
   pmet_r_0533 + 4.4587e-06 prot_P04806 -> ADP + D-fructose 6-phosphate + H+  (cytoplasm)
   Genes: HXK1

78. phosphofructokinase (arm) (arm_r_0886)
   ATP + D-fructose 6-phosphate -> pmet_r_0886  (cytoplasm)
   Genes: PFK2 or (PFK1 and PFK2)

79. phosphofructokinase (No1) (r_0886No1)
   pmet_r_0886 + 7.7809e-07 prot_P16862 -> ADP + D-fructose 1,6-bisphosphate + H+  (cytoplasm)
   Genes: PFK2

80. fructose-bisphosphatase (No1) (r_0449No1)
   D-fructose 1,6-bisphosphate + H2O + 5.6689e-05 prot_P09202 -> D-fructose 6-phosphate + phosphate  (cytoplasm)
   Genes: FBP1

81. glucose-6-phosphate isomerase (reversible) (No1) (r_0467_REVNo1)
   D-fructose 6-phosphate + 4.2735e-07 prot_P78917 -> D-glucose 6-phosphate  (cytoplasm)
   Genes: PGI1

82. glucose-6-phosphate isomerase (No1) (r_0467No1)
   D-glucose 6-phosphate + 2.7778e-07 prot_P78917 -> D-fructose 6-phosphate  (cytoplasm)
   Genes: PGI1

83. phosphoglucomutase (arm) (arm_r_0888)
   D-glucose 6-phosphate -> pmet_r_0888  (cytoplasm)
   Genes: PGM2 or PGM1

84. phosphoglucomutase (No1) (r_0888No1)
   pmet_r_0888 + 0.00037538 prot_P37012 -> D-glucose 1-phosphate  (cytoplasm)
   Genes: PGM2

85. phosphoglucomutase (reversible) (arm) (arm_r_0888_REV)
   D-glucose 1-phosphate -> pmet_r_0888_REV  (cytoplasm)
   Genes: PGM2 or PGM1

86. phosphoglucomutase (reversible) (No1) (r_0888_REVNo1)
   0.00037538 prot_P37012 + pmet_r_0888_REV -> D-glucose 6-phosphate  (cytoplasm)
   Genes: PGM2

87. phosphoglucomutase (reversible) (No2) (r_0888_REVNo2)
   0.00037538 prot_O74374 + pmet_r_0888_REV -> D-glucose 6-phosphate  (cytoplasm)
   Genes: PGM1

88. phosphoglucomutase (No2) (r_0888No2)
   pmet_r_0888 + 0.00037538 prot_O74374 -> D-glucose 1-phosphate  (cytoplasm)
   Genes: PGM1

89. fructose-bisphosphate aldolase (No1) (r_0450No1)
   D-fructose 1,6-bisphosphate + 6.0386e-06 prot_P36580 -> dihydroxyacetone phosphate + glyceraldehyde 3-phosphate  (cytoplasm)
   Genes: FBA1

90. triose-phosphate isomerase (No1) (r_1054No1)
   dihydroxyacetone phosphate + 5.5556e-07 prot_P07669 -> glyceraldehyde 3-phosphate  (cytoplasm)
   Genes: TPI1

91. glyceraldehyde-3-phosphate dehydrogenase (arm) (arm_r_0486)
   glyceraldehyde 3-phosphate + NAD + phosphate -> pmet_r_0486  (cytoplasm)
   Genes: TDH3 or TDH1 or TDH2

92. glyceraldehyde-3-phosphate dehydrogenase (No1) (r_0486No1)
   pmet_r_0486 + 9.5785e-06 prot_P00359 -> 1,3-bisphospho-D-glycerate + H+ + NADH  (cytoplasm)
   Genes: TDH3

93. diphosphoglyceromutase (No1) (r_0356No1)
   1,3-bisphospho-D-glycerate + 3.3875e-06 prot_P36623 -> 2,3-bisphospho-D-glyceric acid + H+  (cytoplasm)
   Genes: GPM1

94. diphosphoglyceromutase (reversible) (No1) (r_0356_REVNo1)
   2,3-bisphospho-D-glyceric acid + H+ + 3.3875e-06 prot_P36623 -> 1,3-bisphospho-D-glycerate  (cytoplasm)
   Genes: GPM1

95. phosphoglycerate kinase (No1) (r_0892No1)
   1,3-bisphospho-D-glycerate + ADP + 2.8842e-07 prot_O60101 -> 3-phosphonato-D-glycerate(3-) + ATP  (cytoplasm)
   Genes: PGK1

96. phosphoglycerate mutase (arm) (arm_r_0893)
   3-phosphonato-D-glycerate(3-) -> pmet_r_0893  (cytoplasm)
   Genes: YOR283W or GPM1

97. phosphoglycerate mutase (No1) (r_0893No1)
   pmet_r_0893 + 2.5253e-05 prot_O94461 -> 2-phospho-D-glyceric acid  (cytoplasm)
   Genes: YOR283W

98. enolase (arm) (arm_r_0366)
   2-phospho-D-glyceric acid -> pmet_r_0366  (cytoplasm)
   Genes: ERR2 or ENO1 or ENO2 or ERR3 or ERR1

99. enolase (No1) (r_0366No1)
   pmet_r_0366 + 1.2077e-06 prot_Q8NKC2 -> H2O + phosphoenolpyruvate  (cytoplasm)
   Genes: ERR2

100. pyruvate kinase (arm) (arm_r_0962)
   ADP + H+ + phosphoenolpyruvate -> pmet_r_0962  (cytoplasm)
   Genes: CDC19 or PYK2

101. pyruvate kinase (No1) (r_0962No1)
   pmet_r_0962 + 1.1973e-06 prot_P00549 -> ATP + pyruvate  (cytoplasm)
   Genes: CDC19

102. pyruvate decarboxylase (arm) (arm_r_0959)
   H+ + pyruvate -> pmet_r_0959  (cytoplasm)
   Genes: PDC6 or PDC1 or PDC5

103. pyruvate decarboxylase (No1) (r_0959No1)
   1.3419e-06 prot_P26263 + pmet_r_0959 -> acetaldehyde + CO2  (cytoplasm)
   Genes: PDC6

104. acetaldehyde condensation (arm) (arm_r_0095)
   2 acetaldehyde -> pmet_r_0095  (cytoplasm)
   Genes: PDC6 or PDC1 or PDC5

105. acetaldehyde condensation (No1) (r_0095No1)
   4.8733e-07 prot_P26263 + pmet_r_0095 -> (R)-acetoin  (cytoplasm)
   Genes: PDC6

106. acetaldehyde condensation (No2) (r_0095No2)
   4.8733e-07 prot_P06169 + pmet_r_0095 -> (R)-acetoin  (cytoplasm)
   Genes: PDC1

107. acetaldehyde condensation (No3) (r_0095No3)
   4.8733e-07 prot_P16467 + pmet_r_0095 -> (R)-acetoin  (cytoplasm)
   Genes: PDC5

108. pyruvate decarboxylase (acetoin-forming) (arm) (arm_r_0960)
   acetaldehyde + H+ + pyruvate -> pmet_r_0960  (cytoplasm)
   Genes: PDC6 or PDC1 or PDC5

109. pyruvate decarboxylase (acetoin-forming) (No1) (r_0960No1)
   1.3419e-06 prot_P26263 + pmet_r_0960 -> (R)-acetoin + CO2  (cytoplasm)
   Genes: PDC6

110. pyruvate decarboxylase (acetoin-forming) (No2) (r_0960No2)
   1.3419e-06 prot_P06169 + pmet_r_0960 -> (R)-acetoin + CO2  (cytoplasm)
   Genes: PDC1

111. pyruvate decarboxylase (acetoin-forming) (No3) (r_0960No3)
   1.3419e-06 prot_P16467 + pmet_r_0960 -> (R)-acetoin + CO2  (cytoplasm)
   Genes: PDC5

112. alcohol dehydrogenase, (acetaldehyde to ethanol) (arm) (arm_r_2115)
   acetaldehyde + H+ + NADH -> pmet_r_2115  (cytoplasm)
   Genes: ADH5 or ADH1

113. alcohol dehydrogenase, (acetaldehyde to ethanol) (No1) (r_2115No1)
   9.8155e-07 prot_P38113 + pmet_r_2115 -> ethanol + NAD  (cytoplasm)
   Genes: ADH5

114. alcohol dehydrogenase (ethanol to acetaldehyde) (No1) (r_0163No1)
   ethanol + NAD + 3.1023e-07 prot_P00331 -> acetaldehyde + H+ + NADH  (cytoplasm)
   Genes: ADH2

115. acetaldehyde dehydrogenase (arm) (arm_r_2116)
   acetaldehyde + H2O + NAD -> pmet_r_2116  (cytoplasm)
   Genes: ALD2 or ALD5 or ALD4

116. acetaldehyde dehydrogenase (No1) (r_2116No1)
   7.7375e-06 prot_Q9URW9 + pmet_r_2116 -> acetate + H+ + NADH  (cytoplasm)
   Genes: ALD2

117. acetaldehyde dehydrogenase (No2) (r_2116No2)
   7.7375e-06 prot_O14293 + pmet_r_2116 -> acetate + H+ + NADH  (cytoplasm)
   Genes: ALD5

118. acetaldehyde dehydrogenase (No3) (r_2116No3)
   7.7375e-06 prot_P46367 + pmet_r_2116 -> acetate + H+ + NADH  (cytoplasm)
   Genes: ALD4

119. alcohol dehydrogenase, (acetaldehyde to ethanol) (No2) (r_2115No2)
   9.8155e-07 prot_P00330 + pmet_r_2115 -> ethanol + NAD  (cytoplasm)
   Genes: ADH1

120. pyruvate decarboxylase (No2) (r_0959No2)
   1.3419e-06 prot_P06169 + pmet_r_0959 -> acetaldehyde + CO2  (cytoplasm)
   Genes: PDC1

121. pyruvate decarboxylase (No3) (r_0959No3)
   1.3419e-06 prot_P16467 + pmet_r_0959 -> acetaldehyde + CO2  (cytoplasm)
   Genes: PDC5

122. pyruvate kinase (No2) (r_0962No2)
   pmet_r_0962 + 1.1973e-06 prot_Q10208 -> ATP + pyruvate  (cytoplasm)
   Genes: PYK2

123. enolase (reversible) (arm) (arm_r_0366_REV)
   H2O + phosphoenolpyruvate -> pmet_r_0366_REV  (cytoplasm)
   Genes: ERR2 or ENO1 or ENO2 or ERR3 or ERR1

124. enolase (reversible) (No1) (r_0366_REVNo1)
   8.1531e-06 prot_Q8NKC2 + pmet_r_0366_REV -> 2-phospho-D-glyceric acid  (cytoplasm)
   Genes: ERR2

125. phosphoglycerate mutase (reversible) (arm) (arm_r_0893_REV)
   2-phospho-D-glyceric acid -> pmet_r_0893_REV  (cytoplasm)
   Genes: YOR283W or GPM1

126. phosphoglycerate mutase (reversible) (No1) (r_0893_REVNo1)
   2.5253e-05 prot_O94461 + pmet_r_0893_REV -> 3-phosphonato-D-glycerate(3-)  (cytoplasm)
   Genes: YOR283W

127. phosphoglycerate kinase (reversible) (No1) (r_0892_REVNo1)
   3-phosphonato-D-glycerate(3-) + ATP + 7.8468e-07 prot_O60101 -> 1,3-bisphospho-D-glycerate + ADP  (cytoplasm)
   Genes: PGK1

128. glyceraldehyde-3-phosphate dehydrogenase (reversible) (arm) (arm_r_0486_REV)
   1,3-bisphospho-D-glycerate + H+ + NADH -> pmet_r_0486_REV  (cytoplasm)
   Genes: TDH3 or TDH1 or TDH2

129. glyceraldehyde-3-phosphate dehydrogenase (reversible) (No1) (r_0486_REVNo1)
   3.7742e-06 prot_P00359 + pmet_r_0486_REV -> glyceraldehyde 3-phosphate + NAD + phosphate  (cytoplasm)
   Genes: TDH3

130. fructose-bisphosphate aldolase (reversible) (No1) (r_0450_REVNo1)
   dihydroxyacetone phosphate + glyceraldehyde 3-phosphate + 0.13889 prot_P36580 -> D-fructose 1,6-bisphosphate  (cytoplasm)
   Genes: FBA1

131. triose-phosphate isomerase (reversible) (No1) (r_1054_REVNo1)
   glyceraldehyde 3-phosphate + 1.6633e-08 prot_P07669 -> dihydroxyacetone phosphate  (cytoplasm)
   Genes: TPI1

132. D-fructose 1-phosphate D-glyceraldehyde-3-phosphate-lyase (reversible) (No1) (r_0322_REVNo1)
   D-glyceraldehyde + dihydroxyacetone phosphate + 0.13889 prot_P36580 -> D-fructose 1-phosphate  (cytoplasm)
   Genes: FBA1

133. D-fructose 1-phosphate D-glyceraldehyde-3-phosphate-lyase (No1) (r_0322No1)
   D-fructose 1-phosphate + 4.5687e-05 prot_P36580 -> D-glyceraldehyde + dihydroxyacetone phosphate  (cytoplasm)
   Genes: FBA1

134. sedoheptulose 1,7-bisphosphate D-glyceraldehyde-3-phosphate-lyase (reversible) (No1) (r_0990_REVNo1)
   D-erythrose 4-phosphate + dihydroxyacetone phosphate + 0.13889 prot_P36580 -> sedoheptulose 1,7-bisphosphate  (cytoplasm)
   Genes: FBA1

135. sedoheptulose 1,7-bisphosphate D-glyceraldehyde-3-phosphate-lyase (No1) (r_0990No1)
   sedoheptulose 1,7-bisphosphate + 0.092593 prot_P36580 -> D-erythrose 4-phosphate + dihydroxyacetone phosphate  (cytoplasm)
   Genes: FBA1

136. glyceraldehyde-3-phosphate dehydrogenase (reversible) (No2) (r_0486_REVNo2)
   3.7742e-06 prot_P00360 + pmet_r_0486_REV -> glyceraldehyde 3-phosphate + NAD + phosphate  (cytoplasm)
   Genes: TDH1

137. glyceraldehyde-3-phosphate dehydrogenase (reversible) (No3) (r_0486_REVNo3)
   3.7742e-06 prot_P78958 + pmet_r_0486_REV -> glyceraldehyde 3-phosphate + NAD + phosphate  (cytoplasm)
   Genes: TDH2

138. phosphoglycerate mutase (reversible) (No2) (r_0893_REVNo2)
   3.3875e-06 prot_P36623 + pmet_r_0893_REV -> 3-phosphonato-D-glycerate(3-)  (cytoplasm)
   Genes: GPM1

139. enolase (reversible) (No2) (r_0366_REVNo2)
   8.1531e-06 prot_P00924 + pmet_r_0366_REV -> 2-phospho-D-glyceric acid  (cytoplasm)
   Genes: ENO1

140. enolase (reversible) (No3) (r_0366_REVNo3)
   8.1531e-06 prot_P00925 + pmet_r_0366_REV -> 2-phospho-D-glyceric acid  (cytoplasm)
   Genes: ENO2

141. enolase (reversible) (No4) (r_0366_REVNo4)
   8.1531e-06 prot_P42222 + pmet_r_0366_REV -> 2-phospho-D-glyceric acid  (cytoplasm)
   Genes: ERR3

142. enolase (reversible) (No5) (r_0366_REVNo5)
   8.1531e-06 prot_P0CX10 + pmet_r_0366_REV -> 2-phospho-D-glyceric acid  (cytoplasm)
   Genes: ERR1

143. enolase (No2) (r_0366No2)
   pmet_r_0366 + 1.2077e-06 prot_P00924 -> H2O + phosphoenolpyruvate  (cytoplasm)
   Genes: ENO1

144. enolase (No3) (r_0366No3)
   pmet_r_0366 + 1.2077e-06 prot_P00925 -> H2O + phosphoenolpyruvate  (cytoplasm)
   Genes: ENO2

145. enolase (No4) (r_0366No4)
   pmet_r_0366 + 1.2077e-06 prot_P42222 -> H2O + phosphoenolpyruvate  (cytoplasm)
   Genes: ERR3

146. enolase (No5) (r_0366No5)
   pmet_r_0366 + 1.2077e-06 prot_P0CX10 -> H2O + phosphoenolpyruvate  (cytoplasm)
   Genes: ERR1

147. phosphoglycerate mutase (No2) (r_0893No2)
   3.3875e-06 prot_P36623 + pmet_r_0893 -> 2-phospho-D-glyceric acid  (cytoplasm)
   Genes: GPM1

148. glyceraldehyde-3-phosphate dehydrogenase (No2) (r_0486No2)
   pmet_r_0486 + 9.5785e-06 prot_P00360 -> 1,3-bisphospho-D-glycerate + H+ + NADH  (cytoplasm)
   Genes: TDH1

149. glyceraldehyde-3-phosphate dehydrogenase (No3) (r_0486No3)
   pmet_r_0486 + 9.5785e-06 prot_P78958 -> 1,3-bisphospho-D-glycerate + H+ + NADH  (cytoplasm)
   Genes: TDH2

150. phosphofructokinase (No2) (r_0886No2)
   pmet_r_0886 + 7.7809e-07 prot_P16862 + 7.7809e-07 prot_O42938 -> ADP + D-fructose 1,6-bisphosphate + H+  (cytoplasm)
   Genes: PFK1 and PFK2

151. hexokinase (D-fructose:ATP) (No2) (r_0533No2)
   pmet_r_0533 + 4.4587e-06 prot_Q09756 -> ADP + D-fructose 6-phosphate + H+  (cytoplasm)
   Genes: HXK2

152. hexokinase (D-glucose:ATP) (arm) (arm_r_0534)
   ATP + D-glucose -> pmet_r_0534  (cytoplasm)
   Genes: GLK1 or HXK1 or HXK2

153. hexokinase (D-glucose:ATP) (No1) (r_0534No1)
   pmet_r_0534 + 1.8618e-07 prot_P17709 -> ADP + D-glucose 6-phosphate + H+  (cytoplasm)
   Genes: GLK1

154. hexokinase (D-glucose:ATP) (No2) (r_0534No2)
   0.00016633 prot_P04806 + pmet_r_0534 -> ADP + D-glucose 6-phosphate + H+  (cytoplasm)
   Genes: HXK1

155. hexokinase (D-glucose:ATP) (No3) (r_0534No3)
   0.00016633 prot_Q09756 + pmet_r_0534 -> ADP + D-glucose 6-phosphate + H+  (cytoplasm)
   Genes: HXK2

156. hexokinase (D-mannose:ATP) (arm) (arm_r_0535)
   ATP + D-mannose -> pmet_r_0535  (cytoplasm)
   Genes: HXK1 or HXK2

157. hexokinase (D-mannose:ATP) (No1) (r_0535No1)
   4.4587e-06 prot_P04806 + pmet_r_0535 -> ADP + D-mannose 6-phosphate + H+  (cytoplasm)
   Genes: HXK1

158. hexokinase (D-mannose:ATP) (No2) (r_0535No2)
   4.4587e-06 prot_Q09756 + pmet_r_0535 -> ADP + D-mannose 6-phosphate + H+  (cytoplasm)
   Genes: HXK2

159. indole-3-pyruvate decarboxylase (arm) (arm_r_0567)
   H+ + indole-3-pyruvate -> pmet_r_0567  (cytoplasm)
   Genes: PDC6 or PDC1 or PDC5

160. indole-3-pyruvate decarboxylase (No1) (r_0567No1)
   5.144e-05 prot_P26263 + pmet_r_0567 -> CO2 + indol-3-ylacetaldehyde  (cytoplasm)
   Genes: PDC6

161. aldehyde dehydrogenase (tryptophol, NAD) (arm) (arm_r_0186)
   H+ + indol-3-ylacetaldehyde + NADH -> pmet_r_0186  (cytoplasm)
   Genes: ADH5 or SFA1 or ADH1

162. aldehyde dehydrogenase (tryptophol, NAD) (No1) (r_0186No1)
   3.1281e-05 prot_P38113 + pmet_r_0186 -> NAD + tryptophol  (cytoplasm)
   Genes: ADH5

163. aldehyde dehydrogenase (tryptophol, NAD) (No2) (r_0186No2)
   8.9606e-07 prot_O74540 + pmet_r_0186 -> NAD + tryptophol  (cytoplasm)
   Genes: SFA1

164. aldehyde dehydrogenase (tryptophol, NAD) (No3) (r_0186No3)
   3.1281e-05 prot_P00330 + pmet_r_0186 -> NAD + tryptophol  (cytoplasm)
   Genes: ADH1

165. indole-3-pyruvate decarboxylase (No2) (r_0567No2)
   5.144e-05 prot_P06169 + pmet_r_0567 -> CO2 + indol-3-ylacetaldehyde  (cytoplasm)
   Genes: PDC1

166. indole-3-pyruvate decarboxylase (No3) (r_0567No3)
   5.144e-05 prot_P16467 + pmet_r_0567 -> CO2 + indol-3-ylacetaldehyde  (cytoplasm)
   Genes: PDC5

167. phosphofructokinase (s7p) (arm) (arm_r_0887)
   ATP + sedoheptulose 7-phosphate -> pmet_r_0887  (cytoplasm)
   Genes: PFK2 or (PFK1 and PFK2)

168. phosphofructokinase (s7p) (No1) (r_0887No1)
   7.7809e-07 prot_P16862 + pmet_r_0887 -> ADP + H+ + sedoheptulose 1,7-bisphosphate  (cytoplasm)
   Genes: PFK2

169. phosphofructokinase (s7p) (No2) (r_0887No2)
   7.7809e-07 prot_P16862 + 7.7809e-07 prot_O42938 + pmet_r_0887 -> ADP + H+ + sedoheptulose 1,7-bisphosphate  (cytoplasm)
   Genes: PFK1 and PFK2

170. pyruvate dehydrogenase (No1) (r_0961No1)
   CoA [mitochondrion] + NAD [mitochondrion] + pyruvate [mitochondrion] + 3.9739e-06 prot_O00087 [cytoplasm] + 3.9739e-06 prot_O59816 [cytoplasm] + 3.9739e-06 prot_O94709 [cytoplasm] + 3.9739e-06 prot_Q09171 [cytoplasm] + 3.9739e-06 prot_Q10489 [cytoplasm] -> acetyl-CoA [mitochondrion] + CO2 [mitochondrion] + NADH [mitochondrion]
   Genes: PDB1 and PDA1 and LPD1 and PDX1 and LAT1

171. tetrahydrofolate aminomethyltransferase (No1) (r_1030No1)
   5,10-methenyl-THF [mitochondrion] + H2O [mitochondrion] + 3.0899e-07 prot_O00087 [cytoplasm] + 3.0899e-07 prot_O14110 [cytoplasm] + 3.0899e-07 prot_Q09785 [cytoplasm] + 3.0899e-07 prot_Q9HDV9 [cytoplasm] -> 5-formyltetrahydrofolic acid [mitochondrion] + H+ [mitochondrion]
   Genes: GCV3 and GCV1 and LPD1 and GCV2

172. glycine-cleavage complex (lipoamide) (No1) (r_0504No1)
   H+ [mitochondrion] + L-glycine [mitochondrion] + lipoamide [mitochondrion] + 4.2801e-07 prot_O00087 [cytoplasm] + 4.2801e-07 prot_O14110 [cytoplasm] + 4.2801e-07 prot_Q09785 [cytoplasm] + 4.2801e-07 prot_Q9HDV9 [cytoplasm] -> CO2 [mitochondrion] + S(8)-aminomethyldihydrolipoamide [mitochondrion]
   Genes: GCV3 and GCV1 and LPD1 and GCV2

173. glycine-cleavage system (lipoamide) (No1) (r_0509No1)
   S(8)-aminomethyldihydrolipoamide [mitochondrion] + THF [mitochondrion] + 3.0899e-07 prot_O00087 [cytoplasm] + 3.0899e-07 prot_O14110 [cytoplasm] + 3.0899e-07 prot_Q09785 [cytoplasm] + 3.0899e-07 prot_Q9HDV9 [cytoplasm] -> 5,10-methylenetetrahydrofolate [mitochondrion] + ammonium [mitochondrion] + dihydrolipoamide [mitochondrion]
   Genes: GCV3 and GCV1 and LPD1 and GCV2

174. glycine-cleavage complex (lipoamide) (arm) (arm_r_0505)
   dihydrolipoamide + NAD -> pmet_r_0505  (mitochondrion)
   Genes: (GCV3 and GCV1 and LPD1 and GCV2) or (KGD2 and LPD1 and KGD1)

175. glycine-cleavage complex (lipoamide) (No1) (r_0505No1)
   3.0899e-07 prot_O00087 [cytoplasm] + 3.0899e-07 prot_O14110 [cytoplasm] + 3.0899e-07 prot_Q09785 [cytoplasm] + 3.0899e-07 prot_Q9HDV9 [cytoplasm] + pmet_r_0505 [mitochondrion] -> H+ [mitochondrion] + lipoamide [mitochondrion] + NADH [mitochondrion]
   Genes: GCV3 and GCV1 and LPD1 and GCV2

176. oxoglutarate dehydrogenase (lipoamide) (No1) (r_0832No1)
   2-oxoglutarate [mitochondrion] + H+ [mitochondrion] + lipoamide [mitochondrion] + 4.2801e-07 prot_O00087 [cytoplasm] + 4.2801e-07 prot_O74378 [cytoplasm] + 4.2801e-07 prot_O94681 [cytoplasm] -> CO2 [mitochondrion] + S(8)-succinyldihydrolipoamide [mitochondrion]
   Genes: KGD2 and LPD1 and KGD1

177. oxoglutarate dehydrogenase (dihydrolipoamide S-succinyltransferase) (No1) (r_0831No1)
   CoA [mitochondrion] + S(8)-succinyldihydrolipoamide [mitochondrion] + 3.0899e-07 prot_O00087 [cytoplasm] + 3.0899e-07 prot_O74378 [cytoplasm] + 3.0899e-07 prot_O94681 [cytoplasm] -> dihydrolipoamide [mitochondrion] + succinyl-CoA [mitochondrion]
   Genes: KGD2 and LPD1 and KGD1

178. glycine-cleavage complex (lipoamide) (No2) (r_0505No2)
   3.0899e-07 prot_O00087 [cytoplasm] + pmet_r_0505 [mitochondrion] + 3.0899e-07 prot_O74378 [cytoplasm] + 3.0899e-07 prot_O94681 [cytoplasm] -> H+ [mitochondrion] + lipoamide [mitochondrion] + NADH [mitochondrion]
   Genes: KGD2 and LPD1 and KGD1

179. glycine-cleavage complex (lipoylprotein) (No1) (r_0506No1)
   H+ [mitochondrion] + L-glycine [mitochondrion] + lipoylprotein [mitochondrion] + 3.0899e-07 prot_O00087 [cytoplasm] + 3.0899e-07 prot_O14110 [cytoplasm] + 3.0899e-07 prot_Q09785 [cytoplasm] + 3.0899e-07 prot_Q9HDV9 [cytoplasm] -> CO2 [mitochondrion] + S(8)-aminomethyldihydrolipoylprotein [mitochondrion]
   Genes: GCV3 and GCV1 and LPD1 and GCV2

180. glycine-cleavage complex (lipoylprotein) (No1) (r_0507No1)
   S(8)-aminomethyldihydrolipoylprotein [mitochondrion] + THF [mitochondrion] + 3.0899e-07 prot_O00087 [cytoplasm] + 3.0899e-07 prot_O14110 [cytoplasm] + 3.0899e-07 prot_Q09785 [cytoplasm] + 3.0899e-07 prot_Q9HDV9 [cytoplasm] -> 5,10-methylenetetrahydrofolate [mitochondrion] + ammonium [mitochondrion] + dihydrolipoylprotein [mitochondrion]
   Genes: GCV3 and GCV1 and LPD1 and GCV2

181. glycine-cleavage complex (lipoylprotein) (No1) (r_0508No1)
   dihydrolipoylprotein [mitochondrion] + NAD [mitochondrion] + 3.0899e-07 prot_O00087 [cytoplasm] + 3.0899e-07 prot_O14110 [cytoplasm] + 3.0899e-07 prot_Q09785 [cytoplasm] + 3.0899e-07 prot_Q9HDV9 [cytoplasm] -> H+ [mitochondrion] + lipoylprotein [mitochondrion] + NADH [mitochondrion]
   Genes: GCV3 and GCV1 and LPD1 and GCV2

182. phosphopentomutase (arm) (arm_r_0907)
   alpha-D-ribose 1-phosphate(2-) -> pmet_r_0907  (cytoplasm)
   Genes: PGM1 or PGM2 or PRM15

183. phosphopentomutase (No1) (r_0907No1)
   0.00037538 prot_O74374 + pmet_r_0907 -> ribose-5-phosphate  (cytoplasm)
   Genes: PGM1

184. phosphopentomutase (reversible) (arm) (arm_r_0907_REV)
   ribose-5-phosphate -> pmet_r_0907_REV  (cytoplasm)
   Genes: PGM1 or PGM2 or PRM15

185. phosphopentomutase (reversible) (No1) (r_0907_REVNo1)
   0.00037538 prot_O74374 + pmet_r_0907_REV -> alpha-D-ribose 1-phosphate(2-)  (cytoplasm)
   Genes: PGM1

186. phosphopentomutase (reversible) (No2) (r_0907_REVNo2)
   0.00037538 prot_P37012 + pmet_r_0907_REV -> alpha-D-ribose 1-phosphate(2-)  (cytoplasm)
   Genes: PGM2

187. phosphopentomutase (reversible) (No3) (r_0907_REVNo3)
   1.6057e-06 prot_O74478 + pmet_r_0907_REV -> alpha-D-ribose 1-phosphate(2-)  (cytoplasm)
   Genes: PRM15

188. phosphopentomutase (No2) (r_0907No2)
   0.00037538 prot_P37012 + pmet_r_0907 -> ribose-5-phosphate  (cytoplasm)
   Genes: PGM2

189. phosphopentomutase (No3) (r_0907No3)
   pmet_r_0907 + 1.6057e-06 prot_O74478 -> ribose-5-phosphate  (cytoplasm)
   Genes: PRM15

190. UDPglucose 4-epimerase (No1) (r_1070No1)
   UDP-D-glucose + 9.5129e-07 prot_Q9Y7X5 -> UDP-D-galactose  (cytoplasm)
   Genes: GAL10

191. UDPglucose 4-epimerase (reversible) (No1) (r_1070_REVNo1)
   UDP-D-galactose + 9.5129e-07 prot_Q9Y7X5 -> UDP-D-glucose  (cytoplasm)
   Genes: GAL10

Genes: PDC6, PDC1, PDC5, THI3, ACS1, ACS2, ADH2, ADH4, ADH3, ADH5, SFA1, ADH1, ADH7, YPR1, ALD3, ALD2, BADH_SCHPO, ALD6, ALD4, ALD5, FBA1, GPM1, ERR2, ENO1, ENO2, ERR3, ERR1, FBP1, PGI1, TDH3, TDH1, TDH2, GCV3, GCV1, LPD1, GCV2, KGD2, KGD1, HXK1, HXK2, GLK1, PFK2, PFK1, PGM2, PGM1, PGK1, YOR283W, PRM15, PDB1, PDA1, PDX1, LAT1, CDC19, PYK2, TPI1, GAL10